N(7)-methylguanine-tRNA biosynthesis in Mucilaginibacter polytrichastri

Class: tRNA modification. Proteins placed by automatic annotation (unreviewed entries).

Member: tRNA (guanine(46)-N(7))-methyltransferase (EC 2.1.1.33). Genes: trmB (RG47T_4533, A0A1Q6A4X6)
  guanosine(46) in tRNA + S-adenosyl-L-methionine = N(7)-methylguanosine(46) in tRNA + S-adenosyl-L-homocysteine [RHEA:42708]
